Nucleotide metabolism > pyrimidines > de novo biosynthesis > UMP synthase
Anthoceros agrestis, MapMan bin assignment (PLAZA 5.0)

Identifier: 6.2.1.5
Parent bin: Nucleotide metabolism > pyrimidines > de novo biosynthesis

Genes assigned to this bin (1):
- AagrBONN_evm.TU.Sc2ySwM_117.3888
